One subsystem of EMBL GEMs Rickettsia amblyommatis Ac37, a genome-scale metabolic model of Rickettsia amblyommatis Ac37: 9 reactions and 7 genes.
The model file names no subsystems; reactions are grouped by the subsystem or pathway that their identifiers have in BiGG, VMH, KEGG or MetaCyc, so a group may be only a fragment of its pathway.

1. Aspartate-semialdehyde dehydrogenase, EC 1.2.1.11
   L-Aspartate 4-semialdehyde + NADP+ + Phosphate ⇌ 4-Phospho-L-aspartate + H+ + NADPH  (cytosol)
   Genes: WP_045800254.1

2. Aspartate kinase, EC 2.7.2.4
   L-Aspartate + ATP ⇌ 4-Phospho-L-aspartate + ADP  (cytosol)
   Genes: WP_014392758.1

3. L-allo-threonine dehydrogenase, EC 1.1.1.381
   L-Allo-threonine + NADP+ ⇌ L-2-Amino-3-oxobutanoate + H+ + NADPH  (cytosol)

4. Dihydrodipicolinate synthase
   L-Aspartate 4-semialdehyde + Pyruvate → 2,3-Dihydrodipicolinate + H+ + 2 H2O  (cytosol)
   Genes: WP_014392214.1

5. Dihydrodipicolinate reductase (NADPH), EC 1.3.1.26
   2,3-Dihydrodipicolinate + H+ + NADPH → NADP+ + 2,3,4,5-Tetrahydrodipicolinate  (cytosol)
   Genes: WP_045800175.1

6. Tetrahydrodipicolinate succinylase, EC 2.3.1.117
   H2O + Succinyl-CoA + 2,3,4,5-Tetrahydrodipicolinate → CoA + N-Succinyl-2-L-amino-6-oxoheptanedioate  (cytosol)
   Genes: WP_045800198.1

7. Succinyldiaminopimelate transaminase, EC 2.6.1.17
   2-Oxoglutarate + N-Succinyl-LL-2,6-diaminoheptanedioate ⇌ L-Glutamate + N-Succinyl-2-L-amino-6-oxoheptanedioate  (cytosol)

8. Succinyl-diaminopimelate desuccinylase, EC 3.5.1.18
   H2O + N-Succinyl-LL-2,6-diaminoheptanedioate → LL-2,6-Diaminoheptanedioate + Succinate  (cytosol)
   Genes: WP_014391666.1

9. Diaminopimelate epimerase, EC 5.1.1.7
   LL-2,6-Diaminoheptanedioate ⇌ Meso-2,6-Diaminoheptanedioate  (cytosol)
   Genes: WP_014392198.1

Subsystem: Threonine and Lysine Metabolism